MapMan bin: Protein homeostasis > proteolysis > metallopeptidase activities > M16-class metallopeptidase activities > peptidase (PQQL-like)
Species: Spirodela polyrhiza
Database: MapMan bin assignment (MapMan store resource 545)
Identifier: 19.4.5.4.1
Parent bin: Protein homeostasis > proteolysis > metallopeptidase activities > M16-class metallopeptidase activities

Genes assigned to this bin (1):
- spipo21g0029200
